LPS lipid A biosynthesis in Seleniivibrio woodruffii

Class: Bacterial outer membrane biogenesis. Proteins placed by automatic annotation (unreviewed entries).

Member: UDP-N-acetylglucosamine diphosphorylase (EC 2.7.7.23); glucosamine-1-phosphate N-acetyltransferase (EC 2.3.1.157). Genes: glmU (C8D98_0223, A0A4R1KC62)
  N-acetyl-alpha-D-glucosamine 1-phosphate + UTP + H(+) = UDP-N-acetyl-alpha-D-glucosamine + diphosphate [RHEA:13509]
  alpha-D-glucosamine 1-phosphate + acetyl-CoA = N-acetyl-alpha-D-glucosamine 1-phosphate + CoA + H(+) [RHEA:13725]
Member: UDP-3-O-(3-hydroxymyristoyl)glucosamine N-acyltransferase (EC 2.3.1.191). Genes: lpxD (C8D98_0964, A0A4R1KCU0)
  a UDP-3-O-[(3R)-3-hydroxyacyl]-alpha-D-glucosamine + a (3R)-hydroxyacyl-[ACP] = a UDP-2-N,3-O-bis[(3R)-3-hydroxyacyl]-alpha-D-glucosamine + holo-[ACP] + H(+) [RHEA:53836]
